Organism: Solanum tuberosum
Source: MapMan bin assignment (Mercator4 v7, UniTato)

Genes assigned to this bin (3):
- Soltu.DM.01G022910
- Soltu.DM.08G015440
- Soltu.DM.11G002770

MapMan bin: 8 > 1 > 2 > 2
Identifier: 8.1.2.2
Parent bin: Secondary metabolism > terpenoid biosynthesis > methylerythritol phosphate (MEP) pathway
